Type V secretion system in Simkania negevensis Z

Genome GCF_000237205.1 (Chlamydiota); 1 of 4 orthologous groups present.

- FhaC, Two-partner (type Vb) secretion system  protein, HlyB/FhaC/ShlB/HecB family (COG2831): SNE_RS02250 (WP_013942687.1, 567 aa), SNE_RS10625 (WP_158307244.1, 556 aa)
Not found in this genome: TamB (COG2911), Hia (COG5295), EstA (COG5571)
